Tyrosine, Tryptophan, and Phenylalanine Metabolism in Pseudooceanicola nitratireducens DSM 29619
Subsystem of EMBL GEMs Pseudooceanicola nitratireducens DSM 29619, a genome-scale metabolic model of Pseudooceanicola nitratireducens DSM 29619. It holds 21 reactions and 27 genes.
The model file names no subsystems; reactions are grouped by the subsystem or pathway that their identifiers have in BiGG, VMH, KEGG or MetaCyc, so a group may be only a fragment of its pathway.

1. 3-deoxy-D-arabino-heptulosonate 7-phosphate synthetase (DDPA), EC 2.5.1.54
   D-Erythrose 4-phosphate + H2O + Phosphoenolpyruvate => 2-Dehydro-3-deoxy-D-arabino-heptonate 7-phosphate + Phosphate  (cytosol)
   Genes: WP_093453770.1

2. 3-dehydroquinate synthase (DHQS), EC 4.2.3.4
   2-Dehydro-3-deoxy-D-arabino-heptonate 7-phosphate => 3-Dehydroquinate + Phosphate  (cytosol)
   Genes: WP_093451414.1

3. 3-dehydroquinate dehydratase, irreversible (DHQTi), EC 4.2.1.10
   3-Dehydroquinate => 3-Dehydroshikimate + H2O  (cytosol)
   Genes: WP_093446072.1

4. Shikimate dehydrogenase (SHK3Dr), EC 1.1.1.282
   3-Dehydroshikimate + H+ + NADPH <=> NADP+ + Shikimate  (cytosol)
   Genes: WP_093447231.1 or WP_093449043.1 or WP_093453282.1

5. Shikimate kinase (SHKK), EC 2.7.1.71
   ATP + Shikimate => ADP + H+ + Shikimate 5-phosphate  (cytosol)
   Genes: WP_093451417.1

6. 3-phosphoshikimate 1-carboxyvinyltransferase (PSCVT), EC 2.5.1.19
   Phosphoenolpyruvate + Shikimate 5-phosphate <=> 5-O-(1-Carboxyvinyl)-3-phosphoshikimate + Phosphate  (cytosol)
   Genes: WP_093450348.1

7. Chorismate synthase (CHORS), EC 4.2.3.5
   5-O-(1-Carboxyvinyl)-3-phosphoshikimate => Chorismate + Phosphate  (cytosol)
   Genes: WP_093445897.1

8. Anthranilate synthase (ANS), EC 4.1.3.27
   Chorismate + L-Glutamine => Anthranilate + L-Glutamate + H+ + Pyruvate  (cytosol)
   Genes: WP_093449680.1

9. Anthranilate phosphoribosyltransferase (ANPRT), EC 2.4.2.18
   Anthranilate + 5-Phospho-alpha-D-ribose 1-diphosphate => Diphosphate + N-(5-Phospho-D-ribosyl)anthranilate  (cytosol)
   Genes: WP_093446866.1 or WP_093448098.1

10. Phosphoribosylanthranilate isomerase (irreversible) (PRAIi), EC 5.3.1.24
   N-(5-Phospho-D-ribosyl)anthranilate => 1-(2-Carboxyphenylamino)-1-deoxy-D-ribulose 5-phosphate  (cytosol)
   Genes: WP_093450364.1

11. Indole-3-glycerol-phosphate synthase (IGPS), EC 4.1.1.48
   1-(2-Carboxyphenylamino)-1-deoxy-D-ribulose 5-phosphate + H+ => C'-(3-Indolyl)-glycerol 3-phosphate + CO2 + H2O  (cytosol)
   Genes: WP_093448093.1

12. Tryptophan synthase (indoleglycerol phosphate) (TRPS1), EC 4.2.1.20
   C'-(3-Indolyl)-glycerol 3-phosphate + L-Serine => Glyceraldehyde 3-phosphate + H2O + L-Tryptophan  (cytosol)
   Genes: WP_093450445.1 and trpB [WP_093451284_1]

13. Tryptophan synthase (indoleglycerol phosphate) (TRPS3), EC 4.2.1.20
   C'-(3-Indolyl)-glycerol 3-phosphate => Glyceraldehyde 3-phosphate + Indole  (cytosol)
   Genes: WP_093450445.1

14. Tryptophan synthase (indole) (TRPS2), EC 4.2.1.20
   Indole + L-Serine => H2O + L-Tryptophan  (cytosol)
   Genes: trpB [WP_093451284_1]

15. Phenylalanine transaminase (PHETA1), EC 2.6.1.9
   2-Oxoglutarate + L-Phenylalanine <=> L-Glutamate + Phenylpyruvate  (cytosol)
   Genes: WP_093445766.1 or HF934_RS14320 [WP_093446541_1] or HF934_RS01640 [WP_093449539_1] or HF934_RS01950 [WP_093449698_1] or WP_093450641.1 or WP_093452984.1 or WP_093454080.1 or WP_093454178.1

16. Tyrosine transaminase (TYRTA), EC 2.6.1.1, 2.6.1.5, 2.6.1.57
   2-Oxoglutarate + L-Tyrosine <=> 3-(4-Hydroxyphenyl)pyruvate + L-Glutamate  (cytosol)
   Genes: WP_093445766.1 or HF934_RS14320 [WP_093446541_1] or HF934_RS01950 [WP_093449698_1] or WP_093450641.1 or WP_093454080.1 or WP_093454178.1

17. Indolepyruvate ferredoxin oxidoreductase (phenylpyvurate) (IOR2b)
   CoA + Phenylpyruvate + Ferredoxin (oxidized form 4:2) <=> CO2 + H+ + Phenylacetyl-CoA + Ferredoxin (reduced form 4:2)  (cytosol)

18. Chorismate mutase (CHORM), EC 5.4.99.5
   Chorismate => Prephenate  (cytosol)
   Genes: HF934_RS00135 [WP_093448605_1]

19. Prephenate dehydrogenase (PPND), EC 1.3.1.12
   NAD+ + Prephenate => 3-(4-Hydroxyphenyl)pyruvate + CO2 + NADH  (cytosol)
   Genes: HF934_RS00135 [WP_093448605_1] or WP_093450348.1 or WP_093450645.1

20. Prephenate dehydratase (PPNDH), EC 4.2.1.91
   H+ + Prephenate => CO2 + H2O + Phenylpyruvate  (cytosol)
   Genes: WP_093450104.1

21. Quinate dehydrogenase (QUINDH), EC 1.1.1.282
   NAD+ + Quinate <=> 3-Dehydroquinate + 2 H+ + NADH  (cytosol)
   Genes: WP_093453282.1